EMBL GEMs Lactobacillus uvarum DSM 19971: Exchange and demand reactions
Organism: Lactobacillus uvarum DSM 19971
136 reactions.

Boundary reactions, extracellular space, both ways: (R)-Propane-1,2-diol; D-Glucose; H2O; H+; 2-Phosphoglycolate; L-Leucine; L-Alanine; Chloride; L-alanine-D-glutamate-meso-2,6-diaminoheptanedioate-D-alanine; Dextrin; L-Arabinose; L Arabinitol; 4-Aminobutanoate; Acetaldehyde; Acetate; Choline; Phosphate; Riboflavin; Ammonium; Adenine; 2-Oxoglutarate; L-Malate; D-Alanyl-D-alanine; D-Alanine; L-Glutamine; Glycine; L-Serine; L-Threonine; L-Arginine; Allantoin; Cys-Gly; N-Acetyl-D-glucosamine(anhydrous)N-Acetylmuramic acid; D Arabinose; Fe3+; Arbutin; L-Lysine; Ornithine; L-Phenylalanine; Potassium; L-Proline; Beta-Alanine; Cellobiose; Methanol; Alpha Methyl D glucoside; Beta Methylglucoside; Butanol; Butyrate (n-C4:0); Benzoate; Calcium; Catechol; Choline sulfate; Magnesium; Mn2+; Co2+; Zinc; Succinate; Formate; CO2; L-Carnitine; Cytosine; Cu2+; Cu+; O2; L-Glutamate; Cytidine; Dimethyl sulfide; Dimethyl sulfoxide; Deoxyribose; D-Serine; D-Galacturonate; Ethanolamine; Ethanol; H2; Fe2+; D-Fructose; Fumarate; Galactitol; D-Glucosamine; D-Gluconate; D-Glucuronate; D-Glyceraldehyde; Glycine betaine; Glycerol; Guanine; Hydrogen sulfide; L-Histidine; 4-Hydroxyphenylacetate; Hydroquinone; Hypoxanthine; Taurine; L-Isoleucine; Myo-Inositol; Isethionic acid; Lactose; Maltoheptaose; Two linked disacharide pentapeptide murein units (uncrosslinked, middle of chain); Two disacharide linked murein units, pentapeptide crosslinked tetrapeptide (A2pm->D-ala) (middle of chain); Two disacharide linked murein units, pentapeptide corsslinked tripeptide (A2pm->A2pm) (middle of chain); Three linked disacharide pentapeptide murein units (uncrosslinked, middle of chain); Three disacharide linked murein units (pentapeptide crosslinked tetrapeptide (A2pm->D-ala) tetrapeptide corsslinked tetrapeptide (A2pm->D-ala)) (middle of chain); Melibiose; L-Methionine; L Methionine S oxide; L methionine R oxide; S-Methyl-L-methionine; D-Mannitol; Undecaprenyl-diphospho-N-acetylmuramoyl-(N-acetylglucosamine)-L-ala-D-glu-meso-2,6-diaminopimeloyl-D-ala-D-ala; Undecaprenyl diphosphate; Methanesulfonate; Nitrite; Nitrate; Uridine; Phenylacetic acid; Propionate (n-C3:0); Putrescine; Pyruvate; Sulfate; Urate; L-Valine; Raffinose; Ribitol; Spermidine; Urea; Shikimate; Sulfur; Sucrose; Thiamin; Thymidine; Toluene; Undecaprenyl phosphate; Uracil; Xanthine.
Boundary reactions, cytosol, leaves the system: 5'-deoxyribose; Aminoacetaldehyde; Lipoate (protein bound); (2R,4S)-2-methyl-2,3,3,4-tetrahydroxytetrahydrofuran.